Coenzyme A biosynthesis in Pseudotamlana haliotis

Class: Cofactor biosynthesis. Proteins placed by automatic annotation (unreviewed entries).

Sub-pathway: CoA from (R)-pantothenate
Step 1 of 5: pantothenate kinase (EC 2.7.1.33). Genes: coaX (F6U93_11195, A0A6N6MDL0)
  (R)-pantothenate + ATP = (R)-4'-phosphopantothenate + ADP + H(+) [RHEA:16373]
Step 3 of 5: phosphopantothenoylcysteine decarboxylase (EC 4.1.1.36); phosphopantothenate--cysteine ligase (CTP) (EC 6.3.2.5). Genes: coaBC (F6U93_12725, A0A6N6MAM1)
  N-[(R)-4-phosphopantothenoyl]-L-cysteine + H(+) = (R)-4'-phosphopantetheine + CO2 [RHEA:16793]
  (R)-4'-phosphopantothenate + L-cysteine + CTP = N-[(R)-4-phosphopantothenoyl]-L-cysteine + CMP + diphosphate + H(+) [RHEA:19397]
Step 4 of 5: pantetheine-phosphate adenylyltransferase (EC 2.7.7.3). Genes: coaD (F6U93_09560, A0A6N6MFX5)
  (R)-4'-phosphopantetheine + ATP + H(+) = 3'-dephospho-CoA + diphosphate [RHEA:19801]
Step 5 of 5: dephospho-CoA kinase (EC 2.7.1.24). Genes: coaE (F6U93_12755, A0A6N6M9U2)
  3'-dephospho-CoA + ATP = ADP + CoA + H(+) [RHEA:18245]
